Cysteine and methionine metabolism - Salvelinus namaycush (lake trout)
KEGG pathway snh00270
Organism: Salvelinus namaycush (lake trout) (Eukaryotes > Animals > Fishes > other Teleostei)
The steps and any description are KEGG's general ones. This genome's genes are matched to them by orthology.
Class: Metabolism > Amino acid metabolism

Cysteine and methionine are sulfur-containing amino acids. Cysteine is synthesized from serine through different pathways in different organism groups. In bacteria and plants, cysteine is converted from serine (via acetylserine) by transfer of hydrogen sulfide. In animals, methionine-derived homocysteine is used as sulfur source and its condensation product with serine (cystathionine) is converted to cysteine. Cysteine is metabolized to pyruvate in multiple routes. Methionine is an essential amino acid, which animals cannot synthesize. In bacteria and plants, methionine is synthesized from aspartate. S-Adenosylmethionine (SAM), synthesized from methionine and ATP, is a methyl group donor in many important transfer reactions including DNA methylation for regulation of gene expression. SAM may also be used to regenerate methionine in the methionine salvage pathway.

## Methionine salvage pathway (module M00034, complete in this genome)
(1) L-Methionine => S-Adenosyl-L-methionine. Orthophosphate + Diphosphate + S-Adenosyl-L-methionine <=> ATP + L-Methionine + H2O (R00177, EC 2.5.1.6). Catalysed by S-adenosylmethionine synthetase: 120017730, 120021312, 120024231, 120026270, mat2al (120045047), 120045478, 120046708, mat2b (120056422), 120063001.
(2) S-Adenosyl-L-methionine => S-Adenosylmethioninamine. S-Adenosyl-L-methionine + H+ <=> S-Adenosylmethioninamine + CO2 (R00178, EC 4.1.1.50). Catalysed by S-adenosylmethionine decarboxylase: 120019673, 120024053.
(3) S-Adenosylmethioninamine => 5'-Methylthioadenosine. S-Adenosylmethioninamine + Putrescine <=> 5'-Methylthioadenosine + Spermidine (R01920, EC 2.5.1.16). Catalysed by spermidine synthase: srm (120059319).
(4) 5'-Methylthioadenosine => 5-Methylthio-D-ribose. Reaction R01401. No gene is listed for this step.
(5) 5-Methylthio-D-ribose => S-Methyl-5-thio-D-ribose 1-phosphate. Reaction R04143. No gene is listed for this step.
* Alternative to steps 4-5: 5'-Methylthioadenosine => S-Methyl-5-thio-D-ribose 1-phosphate. 5'-Methylthioadenosine + Orthophosphate <=> Adenine + S-Methyl-5-thio-D-ribose 1-phosphate (R01402, EC 2.4.2.28). Catalysed by 5'-methylthioadenosine phosphorylase: mtap (120034901); purine-nucleoside/S-methyl-5'-thioadenosine phosphorylase / adenosine deaminase: 120058393.
(6) S-Methyl-5-thio-D-ribose 1-phosphate <=> S-Methyl-5-thio-D-ribulose 1-phosphate (R04420, EC 5.3.1.23). Catalysed by methylthioribose-1-phosphate isomerase: mri1 (120027940).
(7) S-Methyl-5-thio-D-ribulose 1-phosphate => 2,3-Diketo-5-methylthiopentyl-1-phosphate. S-Methyl-5-thio-D-ribulose 1-phosphate <=> 2,3-Diketo-5-methylthiopentyl-1-phosphate + H2O (R07392, EC 4.2.1.109). Catalysed by methylthioribulose-1-phosphate dehydratase: 120049902.
(8) 2,3-Diketo-5-methylthiopentyl-1-phosphate => 2-Hydroxy-3-keto-5-methylthiopentenyl-1-phosphate. Reaction R07393. No gene is listed for this step.
(9) 2-Hydroxy-3-keto-5-methylthiopentenyl-1-phosphate => 1,2-Dihydroxy-5-(methylthio)pent-1-en-3-one. Reaction R07394. No gene is listed for this step.
* Alternative to steps 8-9: 2,3-Diketo-5-methylthiopentyl-1-phosphate => 1,2-Dihydroxy-5-(methylthio)pent-1-en-3-one. 2,3-Diketo-5-methylthiopentyl-1-phosphate + H2O <=> 1,2-Dihydroxy-5-(methylthio)pent-1-en-3-one + Orthophosphate (R07395, EC 3.1.3.77). Catalysed by enolase-phosphatase E1: 120025960, 120045051.
(10) 1,2-Dihydroxy-5-(methylthio)pent-1-en-3-one => 4-Methylthio-2-oxobutanoic acid. 1,2-Dihydroxy-5-(methylthio)pent-1-en-3-one + Oxygen <=> 4-Methylthio-2-oxobutanoic acid + Formate (R07364, EC 1.13.11.54). Catalysed by 1,2-dihydroxy-3-keto-5-methylthiopentene dioxygenase: adi1 (120023093).
(11) 4-Methylthio-2-oxobutanoic acid => L-Methionine. 4-Methylthio-2-oxobutanoic acid + L-Glutamate <=> L-Methionine + 2-Oxoglutarate (R07396, EC 2.6.1.5). Catalysed by tyrosine aminotransferase: tat (120053861), 120066208.

## Methionine degradation (module M00035, complete in this genome)
(1) L-Methionine => S-Adenosyl-L-methionine. Reaction R00177 (120017730, 120021312, 120024231, 120026270, mat2al, 120045478, 120046708, mat2b, 120063001), as in step 1 of module M00034.
(2) S-Adenosyl-L-methionine => S-Adenosyl-L-homocysteine. S-Adenosyl-L-methionine + DNA cytosine <=> S-Adenosyl-L-homocysteine + 5-Methylcytosine in DNA (R04858, EC 2.1.1.37). Catalysed by DNA (cytosine-5)-methyltransferase 1: 120034394, 120037158; DNA (cytosine-5)-methyltransferase 3: 120023105, 120042173, 120060494.
(3) S-Adenosyl-L-homocysteine => L-Homocysteine. S-Adenosyl-L-homocysteine + H2O <=> Adenosine + L-Homocysteine (R00192, EC 3.13.2.1). Catalysed by adenosylhomocysteinase: 120021003, ahcy (120026641), 120031887, 120049878, 120053266, 120059558, 120061455, 120064991, 120065170, 120066368.
(4) L-Serine + L-Homocysteine => L-Cystathionine. L-Serine + L-Homocysteine <=> L-Cystathionine + H2O (R01290, EC 4.2.1.22). Catalysed by cystathionine beta-synthase: 120051527, 120051537, 120058470, 120064180.

## Further reactions
* L-Cystathionine => L-Homocysteine. L-Cystathionine + H2O <=> L-Homocysteine + Ammonia + Pyruvate (R01286, EC 4.4.1.13). Catalysed by kynurenine---oxoglutarate transaminase / cysteine-S-conjugate beta-lyase / glutamine---phenylpyruvate transaminase: kyat1 (120025802), 120055094.
* L-Cystathionine <=> L-Cysteine. L-Cystathionine + H2O <=> L-Cysteine + Ammonia + 2-Oxobutanoate (R01001, EC 4.4.1.1). Catalysed by cystathionine gamma-lyase: 120053747, 120054707.
* 4-Methylthio-2-oxobutanoic acid => L-Methionine. L-Methionine + H2O + Oxygen <=> 4-Methylthio-2-oxobutanoic acid + Ammonia + Hydrogen peroxide (R00648, EC 1.4.3.2). Catalysed by L-amino-acid oxidase: 120018275, il4i1 (120029032), 120066129.
* S-Adenosyl-L-methionine => S-Adenosyl-L-homocysteine. S-Adenosyl-L-methionine + Glycine <=> S-Adenosyl-L-homocysteine + Sarcosine (R00367, EC 2.1.1.20). Catalysed by glycine N-methyltransferase: gnmt (120025133).
* S-Adenosylmethioninamine => 5'-Methylthioadenosine. S-Adenosylmethioninamine + Spermidine <=> 5'-Methylthioadenosine + Spermine (R02869, EC 2.5.1.22). Catalysed by spermine synthase: 120021449, 120057277.
* 1,2-Dihydroxy-5-(methylthio)pent-1-en-3-one => 3-(Methylthio)propanoate. 1,2-Dihydroxy-5-(methylthio)pent-1-en-3-one + Oxygen <=> 3-(Methylthio)propanoate + Formate + CO (R07363, EC 1.13.11.53). Catalysed by 1,2-dihydroxy-3-keto-5-methylthiopentene dioxygenase: adi1.
* L-Homocysteine => L-Methionine. Betaine + L-Homocysteine <=> N,N-Dimethylglycine + L-Methionine (R02821, EC 2.1.1.5). Catalysed by betaine-homocysteine S-methyltransferase: 120021263, 120025679.
* L-Homocysteine => L-Methionine. S-Methyl-L-methionine + L-Homocysteine <=> 2 L-Methionine (R11063, EC 2.1.1.10). Catalysed by homocysteine S-methyltransferase: zgc:172121 (120053593).
* 2-Oxobutanoate <=> (S)-2-Aminobutanoate. (S)-2-Aminobutanoate + 2-Oxoglutarate <=> 2-Oxobutanoate + L-Glutamate (R10991, EC 2.6.1.42). Catalysed by branched-chain amino acid aminotransferase: bcat1 (120032233), 120034397, 120040237.
* (S)-2-Aminobutanoate => gamma-L-Glutamyl-L-2-aminobutyrate. ATP + L-Glutamate + (S)-2-Aminobutanoate <=> ADP + Orthophosphate + gamma-L-Glutamyl-L-2-aminobutyrate (R10993, EC 6.3.2.2). Catalysed by glutamate---cysteine ligase catalytic subunit: gclc (120029332), 120046641; glutamate---cysteine ligase regulatory subunit: 120052510, gclm (120054487).
* gamma-L-Glutamyl-L-2-aminobutyrate => Ophthalmate. ATP + gamma-L-Glutamyl-L-2-aminobutyrate + Glycine <=> ADP + Orthophosphate + Ophthalmate (R10994, EC 6.3.2.3). Catalysed by glutathione synthase: gss (120059328).
* 2-Oxobutanoate <=> (S)-2-Aminobutanoate. L-Alanine + 2-Oxobutanoate <=> Pyruvate + (S)-2-Aminobutanoate (R10992, EC 2.6.1.44). Catalysed by alanine-glyoxylate transaminase / (R)-3-amino-2-methylpropionate-pyruvate transaminase: agxt2 (120044878).
* L-Cysteine <=> Pyruvate. L-Cysteine + H2O <=> Hydrogen sulfide + Pyruvate + Ammonia (R00782, EC 4.4.1.1, 4.4.1.13). Catalysed by kynurenine---oxoglutarate transaminase / cysteine-S-conjugate beta-lyase / glutamine---phenylpyruvate transaminase: kyat1, 120055094; cystathionine gamma-lyase: 120053747, 120054707.
* L-Cysteine => 3-Sulfino-L-alanine. L-Cysteine + Oxygen <=> 3-Sulfino-L-alanine (R00893, EC 1.13.11.20). Catalysed by cysteine dioxygenase: 120050314, cdo1 (120063031).
* 3-Sulfino-L-alanine => 3-Sulfinylpyruvate. 3-Sulfino-L-alanine + 2-Oxoglutarate <=> 3-Sulfinylpyruvate + L-Glutamate (R02619, EC 2.6.1.1). Catalysed by aspartate aminotransferase, cytoplasmic: 120029511, 120032643, 120032824, got1 (120046723), got1l1 (120062874); aspartate aminotransferase, mitochondrial: 120024864, 120047598, 120053922, got2a (120066254).
* L-Cysteine <=> Mercaptopyruvate. L-Cysteine + 2-Oxoglutarate <=> Mercaptopyruvate + L-Glutamate (R00895, EC 2.6.1.3). Catalysed by cysteine transaminase: 120029851, 120046076, zgc:110843 (120047963).
* Mercaptopyruvate => 3-Mercaptolactate. 3-Mercaptolactate + NAD+ <=> Mercaptopyruvate + NADH + H+ (R03104, EC 1.1.1.27). Catalysed by L-lactate dehydrogenase: 120031928, 120049851, 120053320, 120053549, 120065866, ldha (120066013), 120066473.
* Mercaptopyruvate => Pyruvate. Mercaptopyruvate + Thioredoxin <=> Hydrogen sulfide + Pyruvate + Thioredoxin disulfide (R03105, EC 2.8.1.2). Catalysed by thiosulfate/3-mercaptopyruvate sulfurtransferase: 120032818, 120034571, 120044466.
* L-Cysteine <=> Mercaptopyruvate. L-Cysteine + 2-Oxoglutarate <=> Mercaptopyruvate + Glutamate (R00896, EC 2.6.1.1). Catalysed by aspartate aminotransferase, cytoplasmic: 120029511, 120032643, 120032824, got1, got1l1; aspartate aminotransferase, mitochondrial: 120024864, 120047598, 120053922, got2a.
* L-Cysteate <=> 3-Sulfopyruvate. L-Cysteate + 2-Oxoglutarate <=> 3-Sulfopyruvate + L-Glutamate (R02433, EC 2.6.1.1). Catalysed by aspartate aminotransferase, cytoplasmic: 120029511, 120032643, 120032824, got1, got1l1; aspartate aminotransferase, mitochondrial: 120024864, 120047598, 120053922, got2a.
* L-Cystine => Thiocysteine. L-Cystine + H2O <=> Pyruvate + Ammonia + Thiocysteine (R02408, EC 4.4.1.1, 4.4.1.13). Catalysed by kynurenine---oxoglutarate transaminase / cysteine-S-conjugate beta-lyase / glutamine---phenylpyruvate transaminase: kyat1, 120055094; cystathionine gamma-lyase: 120053747, 120054707.
* L-Serine => Dehydroalanine. L-Serine <=> Dehydroalanine + H2O (R00590, EC 4.3.1.17). Catalysed by L-serine/L-threonine ammonia-lyase: 120051212, sdsl (120060424), 120062650.
* O-Phospho-L-serine <=> 3-Phosphonooxypyruvate. O-Phospho-L-serine + 2-Oxoglutarate <=> 3-Phosphonooxypyruvate + L-Glutamate (R04173, EC 2.6.1.52). Catalysed by phosphoserine aminotransferase: psat1 (120035334).
* 3-Phosphonooxypyruvate <=> 3-Phospho-D-glycerate. 3-Phospho-D-glycerate + NAD+ <=> 3-Phosphonooxypyruvate + NADH + H+ (R01513, EC 1.1.1.95). Catalysed by D-3-phosphoglycerate dehydrogenase / 2-oxoglutarate reductase: 120058241, 120063832.
* (2R)-3-Sulfolactate <=> 3-Sulfopyruvate. (2R)-3-Sulfolactate + NAD+ <=> 3-Sulfopyruvate + NADH + H+ (R07136, EC 1.1.1.37). Catalysed by malate dehydrogenase: 120032408, 120041728, 120042935, 120065478; malate dehydrogenase: 120030778, 120057019.

## Modules complete in this genome
* Methionine degradation (M00035)
* Methionine salvage pathway (M00034)
* Cysteine biosynthesis, homocysteine + serine => cysteine (M00338)
